Myo-inositol degradation into D-glucuronate in Elsinoe australis

Class: Polyol metabolism. Proteins placed by automatic annotation (unreviewed entries).

Sub-pathway: D-glucuronate from myo-inositol
Step 1 of 1: inositol oxygenase (EC 1.13.99.1). Genes: B9Z65_2007 (A0A2P7YMT5), B9Z65_527 (A0A2P8AIV7)
  myo-inositol + O2 = D-glucuronate + H2O + H(+) [RHEA:23696]
